umbelliferone biosynthesis

Organism: Oryza glaberrima
Source: OglaberrimaCyc enzyme list, placed on PMN pathways by enzyme name (computationally predicted pathway/genome database)

Identifier: PWY-6982
Pathway class: Coumarins Biosynthesis
Linked pathways: 4-coumarate -> phenylpropanoid biosynthesis, initial reactions
Evidence in the reference record: computational

Summary (from the reference record of this pathway):
Umbelliferone is a coumarin found in all higher plants and an important intermediate in the synthesis of more complex derivatives, such as poly-hydroxylated/methoxylated/prenylated coumarins, furanocoumarins and pyranocoumarins. Early tracer experiments performed with Anthoxanthum nitens (vanilla grass) and Melilotus officinalis [PMID 13805037] and with Lavandula angustifolia (lavender) [PMID 13873722] showed that cinnamate is incorporated into coumarin and 7-hydroxycoumarins and that para-hydroxylation was a prerequisite for ortho-hydroxylation. These observations lead to proposing that umbelliferone is formed after the ortho-hydroxylation of 4-coumarate that leads to synthesis of 2,4-dihydroxycinnamate, and that the latter is subsequently transformed into umbelliferone by the spontaneous closure of the lactone ring, which occurs under acidic or neutral conditions (reviewed in ). 4-coumaroyl 2'-hydroxylase, a 2-oxoglutarate-dependent dioxygenase enzyme that catalyzes this hydroxylation, was identified much later from the common rue, Ruta graveolens [PMID 22168819]. The purified enzyme could not accept 4-coumarate, but catalyzed the hydroxylation of the activated form 4-coumaroyl-CoA, producing 2,4-dihydroxycinnamate which undergoes spontaneous lactonization to form umbelliferone. The same enzyme can also hydroxylate 6'-hydroxyferuloyl-CoA, forming 6'-hydroxyferuloyl-CoA that lactonizes spontaneously to form scopoletin [PMID 22168819] (see scopoletin biosynthesis). and

Steps:
1. 4-coumarate + coenzyme A + ATP => (E)-4-coumaroyl-CoA + AMP + diphosphate (EC 6.2.1.12; 4-COUMARATE--COA-LIGASE-RXN)
   enzyme: 4-coumarate--CoA ligase, encoded by ORGLA09G0153900, ORGLA08G0145000, ORGLA08G0065300, ORGLA03G0038200, ORGLA03G0021700, ORGLA06G0195400, ORGLA02G0054100
2. (E)-4-coumaroyl-CoA + 2-oxoglutarate + dioxygen => 2,4-dihydroxycinnamoyl-CoA + succinate + CO2 (EC 1.14.11; RXN-12963)
   enzyme: 4-coumaroyl 2-hydroxylase, encoded by ORGLA10G0040000
3. 2,4-dihydroxycinnamoyl-CoA => umbelliferone + coenzyme A (RXN-12965; spontaneous)

Genes (8): ORGLA09G0153900, ORGLA08G0145000, ORGLA08G0065300, ORGLA03G0038200, ORGLA03G0021700, ORGLA06G0195400, ORGLA02G0054100, ORGLA10G0040000
